# Folate biosynthesis - Zhongshania aliphaticivorans
KEGG pathway zal00790
Organism: Zhongshania aliphaticivorans (Prokaryotes > Bacteria > other Gammaproteobacteria > Zhongshania)
Derived from the reference map by orthology, which does not show that the pathway is active here.
Class: Metabolism > Metabolism of cofactors and vitamins

Tetrahydrofolate biosynthesis, GTP => THF (module M00126, complete in this genome):
(1) GTP => Formamidopyrimidine nucleoside triphosphate. GTP + H2O <=> Formamidopyrimidine nucleoside triphosphate (R00428, EC 3.5.4.16). Catalysed by GTP cyclohydrolase IA: AZF00_09770.
(2) Formamidopyrimidine nucleoside triphosphate => 2,5-Diaminopyrimidine nucleoside triphosphate. Formamidopyrimidine nucleoside triphosphate + H2O <=> 2,5-Diaminopyrimidine nucleoside triphosphate + Formate (R05046, EC 3.5.4.16). Catalysed by GTP cyclohydrolase IA: AZF00_09770.
(3) 2,5-Diaminopyrimidine nucleoside triphosphate <=> 2,5-Diamino-6-(5'-triphosphoryl-3',4'-trihydroxy-2'-oxopentyl)-amino-4-oxopyrimidine (R05048, EC 3.5.4.16). Catalysed by GTP cyclohydrolase IA: AZF00_09770.
(4) 2,5-Diamino-6-(5'-triphosphoryl-3',4'-trihydroxy-2'-oxopentyl)-amino-4-oxopyrimidine => 7,8-Dihydroneopterin 3'-triphosphate. 7,8-Dihydroneopterin 3'-triphosphate + H2O <=> 2,5-Diamino-6-(5'-triphosphoryl-3',4'-trihydroxy-2'-oxopentyl)-amino-4-oxopyrimidine (R04639, EC 3.5.4.16). Catalysed by GTP cyclohydrolase IA: AZF00_09770.
(5) 7,8-Dihydroneopterin 3'-triphosphate => Dihydroneopterin phosphate. Reaction R04638. No gene is listed for this step.
(6) Dihydroneopterin phosphate => 7,8-Dihydroneopterin. Reaction R04621. No gene is listed for this step.
- Alternative to steps 5-6: 7,8-Dihydroneopterin 3'-triphosphate => 7,8-Dihydroneopterin. 7,8-Dihydroneopterin 3'-triphosphate + 3 H2O <=> 7,8-Dihydroneopterin + 3 Orthophosphate (R04620, EC 3.1.3.1). Catalysed by alkaline phosphatase: AZF00_13655; alkaline phosphatase D: AZF00_03245, AZF00_14425, AZF00_06695.
(7) 7,8-Dihydroneopterin => 6-(Hydroxymethyl)-7,8-dihydropterin. 7,8-Dihydroneopterin <=> Glycolaldehyde + 6-(Hydroxymethyl)-7,8-dihydropterin (R03504, EC 4.1.2.25). Catalysed by 7,8-dihydroneopterin aldolase/epimerase/oxygenase: AZF00_13735.
(8) 6-(Hydroxymethyl)-7,8-dihydropterin => 6-Hydroxymethyl-7,8-dihydropterin diphosphate. ATP + 6-(Hydroxymethyl)-7,8-dihydropterin <=> AMP + 6-Hydroxymethyl-7,8-dihydropterin diphosphate (R03503, EC 2.7.6.3). Catalysed by 2-amino-4-hydroxy-6-hydroxymethyldihydropteridine diphosphokinase: AZF00_13730, AZF00_01910.
(9) From the product of step 7: 6-(Hydroxymethyl)-7,8-dihydropterin => Dihydropteroate. 6-(Hydroxymethyl)-7,8-dihydropterin + 4-Aminobenzoate <=> Dihydropteroate + H2O (R03066, EC 2.5.1.15). Catalysed by dihydropteroate synthase: folP (AZF00_03445).
(10) From the product of step 8: 6-Hydroxymethyl-7,8-dihydropterin diphosphate => Dihydropteroate. 6-Hydroxymethyl-7,8-dihydropterin diphosphate + 4-Aminobenzoate <=> Diphosphate + Dihydropteroate (R03067, EC 2.5.1.15). Catalysed by dihydropteroate synthase: folP.
(11) Dihydropteroate => Dihydrofolate. ATP + Dihydropteroate + L-Glutamate <=> ADP + Orthophosphate + Dihydrofolate (R02237, EC 6.3.2.12, 6.3.2.17). Catalysed by dihydrofolate synthase / folylpolyglutamate synthase: AZF00_10510.
(12) Dihydrofolate <=> Tetrahydrofolate. Tetrahydrofolate + NAD+ <=> Dihydrofolate + NADH + H+ (R00936, EC 1.5.1.3). Catalysed by dihydrofolate reductase: AZF00_16530. Alternatively: Tetrahydrofolate + NADP+ <=> Dihydrofolate + NADPH + H+ (R00939, EC 1.5.1.3). Catalysed by dihydrofolate reductase: AZF00_16530.

PreQ1 biosynthesis, GTP => 7-Aminomethyl-7-deazaguanine (module M00988, complete in this genome):
(1) GTP => Formamidopyrimidine nucleoside triphosphate. Reaction R00428 (AZF00_09770), as in step 1 of module M00126.
(2) Formamidopyrimidine nucleoside triphosphate => 2,5-Diaminopyrimidine nucleoside triphosphate. Reaction R05046 (AZF00_09770), as in step 2 of module M00126.
(3) 2,5-Diaminopyrimidine nucleoside triphosphate => 2,5-Diamino-6-(5'-triphosphoryl-3',4'-trihydroxy-2'-oxopentyl)-amino-4-oxopyrimidine. Reaction R05048 (AZF00_09770), as in step 3 of module M00126.
(4) 2,5-Diamino-6-(5'-triphosphoryl-3',4'-trihydroxy-2'-oxopentyl)-amino-4-oxopyrimidine => 7,8-Dihydroneopterin 3'-triphosphate. Reaction R04639 (AZF00_09770), as in step 4 of module M00126.
(5) 7,8-Dihydroneopterin 3'-triphosphate => 6-Carboxy-5,6,7,8-tetrahydropterin. 7,8-Dihydroneopterin 3'-triphosphate + H2O <=> 6-Carboxy-5,6,7,8-tetrahydropterin + Acetaldehyde + Triphosphate (R09959, EC 4.1.2.50). Catalysed by 6-pyruvoyltetrahydropterin/6-carboxytetrahydropterin synthase: AZF00_04545, AZF00_06850.
(6) 6-Carboxy-5,6,7,8-tetrahydropterin => 7-Carboxy-7-carbaguanine. 6-Carboxy-5,6,7,8-tetrahydropterin <=> 7-Carboxy-7-carbaguanine + Ammonia (R10002, EC 4.3.99.3). Catalysed by 7-carboxy-7-deazaguanine synthase: AZF00_05660.
(7) 7-Carboxy-7-carbaguanine => 7-Cyano-7-carbaguanine. 2 ATP + Ammonia + 7-Carboxy-7-carbaguanine <=> 2 AMP + 2 Diphosphate + 7-Cyano-7-carbaguanine (R09978, EC 6.3.4.20). Catalysed by 7-cyano-7-deazaguanine synthase: AZF00_05665.
(8) 7-Cyano-7-carbaguanine => 7-Aminomethyl-7-carbaguanine. 7-Aminomethyl-7-carbaguanine + 2 NADP+ <=> 7-Cyano-7-carbaguanine + 2 NADPH + 2 H+ (R07605, EC 1.7.1.13). Catalysed by 7-cyano-7-deazaguanine reductase: AZF00_09645.

Molybdenum cofactor biosynthesis, GTP => molybdenum cofactor (module M00880, complete in this genome):
(1) GTP => (8S)-3',8-Cyclo-7,8-dihydroguanosine 5'-triphosphate. GTP + S-Adenosyl-L-methionine + Reduced acceptor <=> (8S)-3',8-Cyclo-7,8-dihydroguanosine 5'-triphosphate + 5'-Deoxyadenosine + L-Methionine + Acceptor (R09394, EC 4.1.99.22). Catalysed by GTP 3',8-cyclase: AZF00_00460.
(2) (8S)-3',8-Cyclo-7,8-dihydroguanosine 5'-triphosphate => Precursor Z. (8S)-3',8-Cyclo-7,8-dihydroguanosine 5'-triphosphate + H2O <=> Precursor Z + Diphosphate (R11372, EC 4.6.1.17). Catalysed by cyclic pyranopterin monophosphate synthase: moaC (AZF00_08030).
(3) Precursor Z => Molybdopterin. Precursor Z + 2 Thiocarboxy-[sulfur-carrier protein] <=> Molybdopterin + 2 Sulfur-carrier protein (R09395, EC 2.8.1.12). Catalysed by molybdopterin synthase catalytic subunit: AZF00_08040.
(4) Molybdopterin => Adenylated molybdopterin. ATP + Molybdopterin <=> Diphosphate + Adenylated molybdopterin (R09726, EC 2.7.7.75). Catalysed by molybdopterin adenylyltransferase: AZF00_02290.
(5) Adenylated molybdopterin => Molybdoenzyme molybdenum cofactor. Adenylated molybdopterin + Molybdate <=> Molybdoenzyme molybdenum cofactor + AMP + H2O (R09735, EC 2.10.1.1). Catalysed by molybdopterin molybdotransferase: AZF00_02295.

Further reactions:
- GTP => 2,5-Diamino-6-(5-phospho-D-ribosylamino)pyrimidin-4(3H)-one. GTP + 4 H2O <=> Formate + 2,5-Diamino-6-(5-phospho-D-ribosylamino)pyrimidin-4(3H)-one + 2 Orthophosphate (R00425, EC 3.5.4.25). Catalysed by GTP cyclohydrolase II: AZF00_16725; 3,4-dihydroxy 2-butanone 4-phosphate synthase / GTP cyclohydrolase II: AZF00_16860.
- 7,8-Dihydroneopterin 3'-triphosphate => 6-Pyruvoyltetrahydropterin. 7,8-Dihydroneopterin 3'-triphosphate <=> 6-Pyruvoyltetrahydropterin + Triphosphate (R04286, EC 4.2.3.12). Catalysed by 6-pyruvoyltetrahydropterin/6-carboxytetrahydropterin synthase: AZF00_04545, AZF00_06850.
- 7,8-Dihydroneopterin => 7,8-Dihydroxanthopterin. 7,8-Dihydroneopterin + Oxygen <=> 7,8-Dihydroxanthopterin + Formate + Glycolaldehyde (R11037, EC 1.13.11.81). Catalysed by 7,8-dihydroneopterin aldolase/epimerase/oxygenase: AZF00_13735.
- 7,8-Dihydroneopterin <=> 7,8-Dihydromonapterin (R11073, EC 5.1.99.8). Catalysed by 7,8-dihydroneopterin aldolase/epimerase/oxygenase: AZF00_13735.
- Dihydrofolate <=> Folate. Dihydrofolate + NAD+ <=> Folate + NADH + H+ (R02235, EC 1.5.1.3). Catalysed by dihydrofolate reductase: AZF00_16530.
- Folate => Tetrahydrofolate. Tetrahydrofolate + 2 NAD+ <=> Folate + 2 NADH + 2 H+ (R00937, EC 1.5.1.3). Catalysed by dihydrofolate reductase: AZF00_16530.
- Tetrahydrofolate <=> THF-L-glutamate. ATP + Tetrahydrofolate + L-Glutamate <=> ADP + Orthophosphate + THF-L-glutamate (R00942, EC 6.3.2.17). Catalysed by dihydrofolate synthase / folylpolyglutamate synthase: AZF00_10510.
- Folate => Tetrahydrofolate. Tetrahydrofolate + 2 NADP+ <=> Folate + 2 NADPH + 2 H+ (R00940, EC 1.5.1.3). Catalysed by dihydrofolate reductase: AZF00_16530.
- Dihydrofolate <=> Folate. Dihydrofolate + NADP+ <=> Folate + NADPH + H+ (R02236, EC 1.5.1.3). Catalysed by dihydrofolate reductase: AZF00_16530.
- 4a-Hydroxytetrahydrobiopterin => Dihydrobiopterin. 4a-Hydroxytetrahydrobiopterin <=> Dihydrobiopterin + H2O (R04734, EC 4.2.1.96). Catalysed by 4a-hydroxytetrahydrobiopterin dehydratase: AZF00_09615.
- 7,8-Dihydrobiopterin => Tetrahydrobiopterin. Tetrahydrobiopterin + NADP+ <=> 7,8-Dihydrobiopterin + NADPH + H+ (R11765, EC 1.5.1.3, 1.5.1.33). Catalysed by dihydrofolate reductase: AZF00_16530; pteridine reductase: AZF00_17215.
- Molybdoenzyme molybdenum cofactor => Guanylyl molybdenum cofactor. Molybdoenzyme molybdenum cofactor + GTP <=> Guanylyl molybdenum cofactor + Diphosphate (R11581, EC 2.7.7.77). Catalysed by molybdenum cofactor guanylyltransferase: AZF00_07255.
- Molybdoenzyme molybdenum cofactor => Cytidylyl molybdenum cofactor. Molybdoenzyme molybdenum cofactor + CTP <=> Cytidylyl molybdenum cofactor + Diphosphate (R11582, EC 2.7.7.76). Catalysed by molybdenum cofactor cytidylyltransferase: AZF00_10575.
- Chorismate => 4-Amino-4-deoxychorismate. Chorismate + L-Glutamine <=> 4-Amino-4-deoxychorismate + L-Glutamate (R01716, EC 2.6.1.85). Catalysed by para-aminobenzoate synthetase component I: AZF00_08130.
- 4-Amino-4-deoxychorismate => 4-Aminobenzoate. 4-Amino-4-deoxychorismate <=> 4-Aminobenzoate + Pyruvate (R05553, EC 4.1.3.38). Catalysed by 4-amino-4-deoxychorismate lyase: AZF00_09510.
- Biopterin => Tetrahydrobiopterin. Tetrahydrobiopterin + 2 NADP+ <=> Biopterin + 2 NADPH + 2 H+ (R01812, EC 1.5.1.33). Catalysed by pteridine reductase: AZF00_17215.
- Biopterin => 7,8-Dihydrobiopterin. 7,8-Dihydrobiopterin + NADP+ <=> Biopterin + NADPH + H+ (R12644, EC 1.5.1.33). Catalysed by pteridine reductase: AZF00_17215.
- THF-polyglutamate <=> THF-polyglutamate. ATP + THF-polyglutamate(n) + L-Glutamate <=> ADP + Orthophosphate + THF-polyglutamate(n+1) (R04241, EC 6.3.2.17). Catalysed by dihydrofolate synthase / folylpolyglutamate synthase: AZF00_10510.

Compounds on the reference map, across all species:
GTP; Tetrahydrofolate; 5-Phospho-alpha-D-ribose 1-diphosphate; 4-Hydroxybenzoate; Chorismate; Glycolaldehyde; Dihydrobiopterin; Tetrahydrobiopterin; Dihydrofolate; Folate; 4-Aminobenzoate; Sepiapterin; Dihydropteroate; 5,6,7,8-Tetrahydromethanopterin; 6-(Hydroxymethyl)-7,8-dihydropterin; 2,5-Diamino-6-(5-phospho-D-ribosylamino)pyrimidin-4(3H)-one; Pyrimidodiazepine; 7,8-Dihydrobiopterin; THF-polyglutamate; 6-Pyruvoyltetrahydropterin; 6-Lactoyl-5,6,7,8-tetrahydropterin; 6-Hydroxymethyl-7,8-dihydropterin diphosphate; 7,8-Dihydroneopterin; 7,8-Dihydroneopterin 3'-triphosphate; Formamidopyrimidine nucleoside triphosphate; 2,5-Diaminopyrimidine nucleoside triphosphate; Molybdopterin; Dihydroneopterin phosphate; Neopterin; 7,8-Dihydromethanopterin; 2,5-Diamino-6-(5'-triphosphoryl-3',4'-trihydroxy-2'-oxopentyl)-amino-4-oxopyrimidine; Biopterin; THF-L-glutamate; 4-Amino-4-deoxychorismate; 4a-Hydroxytetrahydrobiopterin; 7-Cyano-7-carbaguanine; 7-Aminomethyl-7-carbaguanine; Molybdoenzyme molybdenum cofactor; Precursor Z; Tetrahydrosarcinapterin; Adenylated molybdopterin; Guanylyl molybdenum cofactor; 6-Carboxy-5,6,7,8-tetrahydropterin; 7-Carboxy-7-carbaguanine; L-threo-Tetrahydrobiopterin; 4-(beta-D-Ribofuranosyl)aniline 5'-phosphate; N-[(7,8-Dihydropterin-6-yl)methyl]-4-(beta-D-ribofuranosyl)aniline 5'-phosphate; 7,8-Dihydroneopterin 2'-phosphate; 7,8-Dihydroneopterin 2',3'-cyclic phosphate; 5,6,7,8-Tetrahydromonapterin; 7,8-Dihydromonapterin; 7,8-Dihydroxanthopterin; 7,8-Dihydromonapterin 3'-triphosphate; 4-(beta-D-Ribofuranosyl)phenol 5'-phosphate; (8S)-3',8-Cyclo-7,8-dihydroguanosine 5'-triphosphate; Cytidylyl molybdenum cofactor; Thio-molybdenum cofactor; 6-(1'-Hydroxy-2'-oxopropyl)-tetrahydropterin

Modules complete in this genome:
- Tetrahydrofolate biosynthesis, GTP => THF (M00126)
- Molybdenum cofactor biosynthesis, GTP => molybdenum cofactor (M00880)
- PreQ1 biosynthesis, GTP => 7-Aminomethyl-7-deazaguanine (M00988)

Related pathways:
- Purine metabolism; Benzoate degradation; Phenylalanine, tyrosine and tryptophan biosynthesis; One carbon pool by folate; Methane metabolism
